GDP-L-fucose biosynthesis via de novo pathway in Mycolicibacterium chubuense

Class: Nucleotide-sugar biosynthesis. Proteins placed by automatic annotation (unreviewed entries).

Sub-pathway: GDP-L-fucose from GDP-alpha-D-mannose
Step 2 of 2: GDP-L-fucose synthase (EC 1.1.1.271). Genes: fcl_1 (MCHUDSM44219_00702, A0A0J6WM12)
  GDP-beta-L-fucose + NADP(+) = GDP-4-dehydro-alpha-D-rhamnose + NADPH + H(+) [RHEA:18885]
